One subsystem of 2529382.3 (emmamglass/ProbioticsAndWomensHealth), a genome-scale metabolic model of Enterobacter quasihormaechei: 8 reactions and 13 genes.
The model file names no subsystems; reactions are grouped by the subsystem or pathway that their identifiers have in BiGG, VMH, KEGG or MetaCyc, so a group may be only a fragment of its pathway.
Gene identifiers with a prefix, such as ecla:ECNIH3_07745, appear to be sequence matches in KEGG and can belong to other species.

1. Benzoyl phosphate phosphohydrolase, EC 3.6.1.7
   Benzoyl phosphate + H2O => Phosphate + H+ + Benzoate  (cytosol)
   Genes: ecla:ECNIH3_07745 or pecq:AD017_30410

2. 4-Hydroxybenzoate Carboxy-Lyase (Phenol-Forming), EC 4.1.1.61
   4-Hydroxybenzoate + H+ => Phenol + CO2  (cytosol)
   Genes: ecle:ECNIH2_18105 or ecle:ECNIH2_18100 or ecle:ECNIH2_16155 or enx:NI40_017550

3. Nitrobenzene 1,2-Dioxygenase, EC 1.14.-.-
   Nitrobenzol + O2 + 2 H+ <=> Catechol + Nitrite  (cytosol)
   Genes: oan:Oant_4051

4. Acylamide aminohydrolase, EC 3.5.1.4
   Benzamide + H2O => NH3 + Benzoate  (cytosol)
   Genes: lagg:B0E33_10030

5. vanillin:NAD oxidoreductase, EC 1.2.1.67
   Vanillin + H2O + NAD <=> Vanillate + NADH + 2 H+  (cytosol)
   Genes: pstg:E8M01_18255 or phr:C6569_00880

6. vanillate:oxygen oxidoreductase (demethylating), EC 1.14.13.82
   NADH + O2 + H+ + Vanillate => Protocatechuate + H2O + NAD + Formaldehyde  (cytosol)
   Genes: bpsl:WS57_17315

7. (S)-2-Hydroxy-2-Phenylacetate:Acceptor 2-Oxidoreductase, EC 1.1.99.31
   (S)-Mandelate + FMN <=> Benzoylformate + FMNH2  (cytosol)
   Genes: bhm:D558_0941

8. rxn07541, EC 1.7.1.-
   o-Nitrobenzoate + 2 NADPH + 2 H+ <=> o-Hydroxylaminobenzoate + H2O + 2 NADP  (cytosol)
   Genes: ag:BAF56676

Subsystem: Aminobenzoate degradation